Response to heavy metals

Organism: Musa acuminata
Source: Plant Reactome R-MAC-9618278; GO: response to abiotic stimulus (GO:0009628)

Inferred computationally, by protein orthology, from the curated rice pathway; names of forms and residue numbers follow that pathway's proteins.

Parent pathway: Responses to stimuli: abiotic stimuli and stresses
Sub-pathways:
- Arsenic uptake and detoxification
- Response to Aluminum stress

Genes (sub-pathways included) (29): Ma02_g12370, Ma02_g13080, Ma03_g31000, Ma04_g06950, Ma04_g22160, Ma04_g23930, Ma04_g32870, Ma04_g37260, Ma05_g11240, Ma05_g15460, Ma05_g21270, Ma05_g25720, Ma05_g28320, Ma06_g04340, Ma07_g00470, Ma07_g03510, Ma07_g08500, Ma07_g09700, Ma07_g21010, Ma08_g33580, Ma09_g19260, Ma09_g28090, Ma09_g28610, Ma10_g13520, Ma10_g29710, Ma11_g01000, Ma11_g13510, Ma11_g15220, Ma11_g24700